Threonine biosynthesis in Silicimonas algicola KC90

Genome GCF_003970735.1 (Alphaproteobacteria); 1 of 3 orthologous groups present.

- ThrC, Threonine synthase (COG0498; EC 4.2.3.1): EF888_RS03025 (WP_109757387.1, 463 aa)
Not found in this genome: ThrB (COG0083), SrkA (COG2334)
